Carbapenem biosynthesis - Labrys sp. KNU-23
KEGG pathway lne00332
Organism: Labrys sp. KNU-23 (Prokaryotes > Bacteria > Alphaproteobacteria > Labrys)
Genes are placed on KEGG's reference pathway by orthology. The organism may not use every step.
Class: Metabolism > Biosynthesis of other secondary metabolites

## Reactions
L-Glutamate => L-Glutamyl 5-phosphate. ATP + L-Glutamate <=> ADP + L-Glutamyl 5-phosphate (R00239, EC 2.7.2.11). Catalysed by glutamate 5-kinase: FZC33_18380.
L-Glutamyl 5-phosphate => L-Glutamate 5-semialdehyde. L-Glutamate 5-semialdehyde + Orthophosphate + NADP+ <=> L-Glutamyl 5-phosphate + NADPH + H+ (R03313, EC 1.2.1.41). Catalysed by glutamate-5-semialdehyde dehydrogenase: FZC33_18105.
